Lipopolysaccharide biosynthesis - Pseudomonas sessilinigenes
KEGG pathway psep00540
Organism: Pseudomonas sessilinigenes (Prokaryotes > Bacteria > other Gammaproteobacteria > Pseudomonas)
Projected from a reference pathway through KEGG orthologs, so not all of it need apply to this organism.
Class: Metabolism > Glycan biosynthesis and metabolism

Lipopolysaccharide (LPS) is the major component of the outer membrane of Gram-negative bacteria consisting of three domains: a hydrophobic anchor called lipid A, a non-repeating core oligosaccharide (OS) and a repetitive glycan polymer called O-antigen or O-polysaccharide (O-PS). The enzymes for the biosynthesis of lipid A are well conserved among Gram-negative bacterial species. The core OS connecting lipid A with O-antigen is divided into inner and outer parts. Five core types, K-12 and R1-R4, are identified in Escherichia coli, with the common inner part composed of Kdo (ketodeoxyoctulosonic acid) and Hep (heptose) residues and the outer part made of various sugar residues. O-antigen is the most variable part used for serotyping of pathogenic Escherichia coli, where about 170 types are known. All three domains are involved in toxicity, pathogenicity, antimicrobial resistance and other activities.

KDO2-lipid A biosynthesis, Raetz pathway, LpxL-LpxM type (module M00060, partly present)
(1) UDP-N-acetyl-alpha-D-glucosamine => UDP-3-O-(3-hydroxytetradecanoyl)-N-acetylglucosamine. (3R)-3-Hydroxytetradecanoyl-[acyl-carrier protein] + UDP-N-acetyl-alpha-D-glucosamine <=> Acyl-carrier protein + UDP-3-O-(3-hydroxytetradecanoyl)-N-acetylglucosamine (R04567, EC 2.3.1.129). Catalysed by UDP-N-acetylglucosamine acyltransferase: C4K39_1192.
(2) UDP-3-O-(3-hydroxytetradecanoyl)-N-acetylglucosamine => UDP-3-O-(3-hydroxytetradecanoyl)-D-glucosamine. UDP-3-O-(3-hydroxytetradecanoyl)-N-acetylglucosamine + H2O <=> UDP-3-O-(3-hydroxytetradecanoyl)-D-glucosamine + Acetate (R04587, EC 3.5.1.108). Catalysed by UDP-3-O-[3-hydroxymyristoyl] N-acetylglucosamine deacetylase: C4K39_4575.
(3) UDP-3-O-(3-hydroxytetradecanoyl)-D-glucosamine => UDP-2,3-bis(3-hydroxytetradecanoyl)glucosamine. UDP-3-O-(3-hydroxytetradecanoyl)-D-glucosamine + (3R)-3-Hydroxytetradecanoyl-[acyl-carrier protein] <=> UDP-2,3-bis(3-hydroxytetradecanoyl)glucosamine + Acyl-carrier protein (R04550, EC 2.3.1.191). Catalysed by UDP-3-O-[3-hydroxymyristoyl] glucosamine N-acyltransferase: C4K39_1190.
(4) UDP-2,3-bis(3-hydroxytetradecanoyl)glucosamine => Lipid X. UDP-2,3-bis(3-hydroxytetradecanoyl)glucosamine + H2O <=> UMP + Lipid X (R04549, EC 3.6.1.54). Catalysed by UDP-2,3-diacylglucosamine hydrolase: C4K39_5869.
(5) UDP-2,3-bis(3-hydroxytetradecanoyl)glucosamine + Lipid X => Lipid A disaccharide. UDP-2,3-bis(3-hydroxytetradecanoyl)glucosamine + Lipid X <=> UDP + Lipid A disaccharide (R04606, EC 2.4.1.182). Catalysed by lipid-A-disaccharide synthase: C4K39_1193.
(6) Lipid A disaccharide => 2,3,2'3'-Tetrakis(3-hydroxytetradecanoyl)-D-glucosaminyl-1,6-beta-D-glucosamine 1,4'-bisphosphate. ATP + Lipid A disaccharide <=> ADP + 2,3,2'3'-Tetrakis(3-hydroxytetradecanoyl)-D-glucosaminyl-1,6-beta-D-glucosamine 1,4'-bisphosphate (R04657, EC 2.7.1.130). Catalysed by tetraacyldisaccharide 4'-kinase: C4K39_1854.
(7) 2,3,2'3'-Tetrakis(3-hydroxytetradecanoyl)-D-glucosaminyl-1,6-beta-D-glucosamine 1,4'-bisphosphate => 3-Deoxy-D-manno-octulosonyl-lipid IV(A). 2,3,2'3'-Tetrakis(3-hydroxytetradecanoyl)-D-glucosaminyl-1,6-beta-D-glucosamine 1,4'-bisphosphate + CMP-3-deoxy-D-manno-octulosonate <=> 3-Deoxy-D-manno-octulosonyl-lipid IV(A) + CMP (R04658, EC 2.4.99.12). Catalysed by 3-deoxy-D-manno-octulosonic-acid transferase: C4K39_0531.
(8) 3-Deoxy-D-manno-octulosonyl-lipid IV(A) => KDO2-lipid IVA. 3-Deoxy-D-manno-octulosonyl-lipid IV(A) + CMP-3-deoxy-D-manno-octulosonate <=> KDO2-lipid IVA + CMP (R05074, EC 2.4.99.13). Catalysed by 3-deoxy-D-manno-octulosonic-acid transferase: C4K39_0531.
(9) KDO2-lipid IVA => Lauroyl-KDO2-lipid IV(A). Dodecanoyl-[acyl-carrier protein] + KDO2-lipid IVA <=> Lauroyl-KDO2-lipid IV(A) + Acyl-carrier protein (R05146, EC 2.3.1.241). Catalysed by Kdo2-lipid IVA lauroyltransferase/acyltransferase: C4K39_0018, C4K39_6307.
(10) Lauroyl-KDO2-lipid IV(A) => KDO2-lipid A. Reaction R05075. No gene is listed for this step.

Further reactions
  Undecaprenyl phosphate alpha-L-Ara4N + 2,3,2'3'-Tetrakis(3-hydroxytetradecanoyl)-D-glucosaminyl-1,6-beta-D-glucosamine 1,4'-bisphosphate => Lipid IIA. Undecaprenyl phosphate alpha-L-Ara4N + 2,3,2'3'-Tetrakis(3-hydroxytetradecanoyl)-D-glucosaminyl-1,6-beta-D-glucosamine 1,4'-bisphosphate <=> Lipid IIA + di-trans,poly-cis-Undecaprenyl phosphate (R09773, EC 2.4.2.43). Catalysed by 4-amino-4-deoxy-L-arabinose transferase: C4K39_3413, C4K39_5053.
  Lipid IVB => Deacyl-lipid IVB. Lipid IVB + H2O <=> Deacyl-lipid IVB + (R)-3-Hydroxymyristic acid (R12198, EC 3.1.1.-). Catalysed by lipid A 3-O-deacylase: C4K39_4490.
  Undecaprenyl phosphate alpha-L-Ara4N + Lipid IVB => Lipid IIB. Undecaprenyl phosphate alpha-L-Ara4N + Lipid IVB <=> Lipid IIB + di-trans,poly-cis-Undecaprenyl phosphate (R12207, EC 2.4.2.43). Catalysed by 4-amino-4-deoxy-L-arabinose transferase: C4K39_3413, C4K39_5053.
  2,3,2'3'-Tetrakis(3-hydroxytetradecanoyl)-D-glucosaminyl-1,6-beta-D-glucosamine 1,4'-bisphosphate => Deacyl-lipid IVA. 2,3,2'3'-Tetrakis(3-hydroxytetradecanoyl)-D-glucosaminyl-1,6-beta-D-glucosamine 1,4'-bisphosphate + H2O <=> Deacyl-lipid IVA + (R)-3-Hydroxymyristic acid (R12199, EC 3.1.1.-). Catalysed by lipid A 3-O-deacylase: C4K39_4490.
  Undecaprenyl phosphate alpha-L-Ara4N + KDO2-lipid A => alpha-Kdo-(2->4)-alpha-Kdo-(2->6)-[4-P-L-Ara4N]-lipid A. KDO2-lipid A + Undecaprenyl phosphate alpha-L-Ara4N <=> alpha-Kdo-(2->4)-alpha-Kdo-(2->6)-[4-P-L-Ara4N]-lipid A + di-trans,poly-cis-Undecaprenyl phosphate (R09781, EC 2.4.2.43). Catalysed by 4-amino-4-deoxy-L-arabinose transferase: C4K39_3413, C4K39_5053.
  KDO2-lipid A => (S)-2-Hydroxymyristate-modified lipid A. KDO2-lipid A + 2-Oxoglutarate + Oxygen <=> (S)-2-Hydroxymyristate-modified lipid A + Succinate + CO2 (R12210, EC 1.14.11.-). Catalysed by beta-hydroxylase: C4K39_1598, C4K39_5109.
  Octadecanoyl-[acyl-carrier protein] + H. pylori KDO2-lipid IVA <=> Stearoyl-KDO2-lipid IVA + Acyl-carrier protein (R12193, EC 2.3.1.-). Catalysed by Kdo2-lipid IVA lauroyltransferase/acyltransferase: C4K39_0018, C4K39_6307.
  3-Deoxy-D-manno-octulosonyl-lipid IV(A) + CMP-3-deoxy-D-manno-octulosonate <=> Di[3-deoxy-D-manno-octulosonyl]-lipid IV(A) + CMP (R06285, EC 2.4.99.13). Catalysed by 3-deoxy-D-manno-octulosonic-acid transferase: C4K39_0531.

Other genes on the map
  C4K39_0508: Lipopolysaccharide core heptosyltransferase I [K02841; EC 2.4.99.23]
  C4K39_0507: ADP-heptose--lipooligosaccharide heptosyltransferase II [K02843; EC 2.4.99.24]
  C4K39_0510: Lipopolysaccharide core heptose(I) kinase RfaP [K02848; EC 2.7.1.235]
  C4K39_5152: Phosphoethanolamine transferase EptC [K19353; EC 2.7.8.-]
  C4K39_0509: UDP-glucose:(heptosyl) LPS alpha1,3-glucosyltransferase WaaG [K02844; EC 2.4.1.-]
  C4K39_0521: Oligosaccharide repeat unit polymerase Wzy [K02847; EC 2.4.99.26]

Compounds on the reference map, across all species
UDP-N-acetyl-alpha-D-glucosamine; D-Ribulose 5-phosphate; Acyl-carrier protein; D-Arabinose 5-phosphate; 3-Deoxy-D-manno-octulosonate; Octadecanoyl-[acyl-carrier protein]; CMP-3-deoxy-D-manno-octulosonate; 3-Deoxy-D-manno-octulosonate 8-phosphate; UDP-2,3-bis(3-hydroxytetradecanoyl)glucosamine; UDP-3-O-(3-hydroxytetradecanoyl)-N-acetylglucosamine; Lipid X; 2,3,2'3'-Tetrakis(3-hydroxytetradecanoyl)-D-glucosaminyl-1,6-beta-D-glucosamine 1,4'-bisphosphate; Lipid A disaccharide; Dodecanoyl-[acyl-carrier protein]; Sedoheptulose 7-phosphate; Tetradecanoyl-[acp]; UDP-3-O-(3-hydroxytetradecanoyl)-D-glucosamine; 3-Deoxy-D-manno-octulosonyl-lipid IV(A); KDO2-lipid IVA; KDO2-lipid A; Lauroyl-KDO2-lipid IV(A); ADP-D-glycero-beta-D-manno-heptose; ADP-L-glycero-beta-D-manno-heptose; D-glycero-beta-D-manno-Heptose 7-phosphate; D-glycero-beta-D-manno-Heptose 1-phosphate; D-glycero-beta-D-manno-Heptose 1,7-bisphosphate; 4-O-Phospho-alpha-Kdo-(2->6)-lipid IVA; D-glycero-alpha-D-manno-Heptose 7-phosphate; D-glycero-alpha-D-manno-Heptose 1,7-bisphosphate; D-glycero-alpha-D-manno-Heptose 1-phosphate; GDP-D-glycero-alpha-D-manno-heptose; Lipid IIA; alpha-Kdo-(2->4)-alpha-Kdo-(2->6)-[4-P-L-Ara4N]-lipid A; (9Z)-Hexadec-9-enoyl-KDO2-lipid IV(A); KDO2-lipid A 1-diphosphate; PEtN-KDO2-lipid A; KDO2-lipid A 1-(2-aminoethyl diphosphate); KDO2-lipid A 1,4'-bis(2-aminoethyl diphosphate); Lipid IVB; Deacyl-lipid IVB; Deacyl-lipid IVA; H. pylori KDO2-lipid A; Palmitoleoyl-myristoyl-KDO2-lipid A; 3'-O-Deacylated KDO2-lipid A; C16-KDO2-lipid A; 1-Dephospho-KDO2-lipid A; 1-PEtN-KDO2-lipid A; 1-PEtN-KDO-lipid A; 4'-Dephosphorylated 1-PEtN-KDO-lipid A; H. pylori KDO-lipid A; Stearoyl-KDO2-lipid IVA; Lipid IIB; (S)-2-Hydroxymyristate-modified lipid A; H. pylori KDO2-lipid IVA

Related pathways
  Pentose phosphate pathway; Amino sugar and nucleotide sugar metabolism
